Corynebacterium-Pseudopelargi (paromita98/RECONSTRUCTION-OF-GENOME-SCALE-METABOLIC-MODEL), a genome-scale metabolic model of Corynebacterium pseudopelargi: subsystems with one or two reactions (part 2 of 4)

vancomycin resistance II
- L-Serine <=> D-Serine in the cytosol. serine racemase (EC 5.1.1.10, 5.1.1.18), no gene assigned.
- H2O + Ala-Ala => 2 D-Alanine in the cytosol. D-Ala-D-Ala dipeptidase (EC 3.4.13.22), no gene assigned.

PWY-8140
- L-Serine <=> D-Serine in the cytosol. serine racemase (EC 5.1.1.10, 5.1.1.18), no gene assigned.

betanidin degradation
- H2O2 + Methanol => 2 H2O + Formaldehyde in the cytosol. methanol:hydrogen-peroxide oxidoreductase (EC 1.11.1.6, 1.11.1.21), encoded by NZ_CP033898_1_2204030_2202555.

matairesinol biosynthesis
- H2O2 + Methanol => 2 H2O + Formaldehyde in the cytosol. methanol:hydrogen-peroxide oxidoreductase (EC 1.11.1.6, 1.11.1.21), encoded by NZ_CP033898_1_2204030_2202555.

sesamin biosynthesis
- H2O2 + Methanol => 2 H2O + Formaldehyde in the cytosol. methanol:hydrogen-peroxide oxidoreductase (EC 1.11.1.6, 1.11.1.21), encoded by NZ_CP033898_1_2204030_2202555.

justicidin B biosynthesis
- H2O2 + Methanol => 2 H2O + Formaldehyde in the cytosol. methanol:hydrogen-peroxide oxidoreductase (EC 1.11.1.6, 1.11.1.21), encoded by NZ_CP033898_1_2204030_2202555.

baicalein degradation (hydrogen peroxide detoxification)
- H2O2 + Methanol => 2 H2O + Formaldehyde in the cytosol. methanol:hydrogen-peroxide oxidoreductase (EC 1.11.1.6, 1.11.1.21), encoded by NZ_CP033898_1_2204030_2202555.

luteolin triglucuronide degradation
- H2O2 + Methanol => 2 H2O + Formaldehyde in the cytosol. methanol:hydrogen-peroxide oxidoreductase (EC 1.11.1.6, 1.11.1.21), encoded by NZ_CP033898_1_2204030_2202555.

xanthommatin biosynthesis
- H2O2 + Methanol => 2 H2O + Formaldehyde in the cytosol. methanol:hydrogen-peroxide oxidoreductase (EC 1.11.1.6, 1.11.1.21), encoded by NZ_CP033898_1_2204030_2202555.

formaldehyde oxidation IV (thiol-independent)
- H2O + NAD + Formaldehyde => 2 H+ + NADH + Formate in the cytosol. Formaldehyde:NAD+ oxidoreductase (EC 1.2.1.46), encoded by NZ_CP033898_1_149872_148388 or NZ_CP033898_1_1668525_1667101 or NZ_CP033898_1_1733882_1732407 or NZ_CP033898_1_1740699_1742162.

thiamine salvage I
- H+ + ATP + Thiamine phosphate => TPP + ADP in the cytosol. ATP:thiamin-phosphate phosphotransferase (EC 2.7.4.16), no gene assigned.

L-ascorbate biosynthesis IV (animals, D-glucuronate pathway)
- H+ + L-Ascorbate => L-xylo-Hexulonolactone in the cytosol. rxn00449 (EC 1.1.3.8), encoded by NZ_CP033898_1_111488_112873.
- O2 + L-Gulonolactone => H2O2 + L-xylo-Hexulonolactone in the cytosol. L-gulono-1,4-lactone:oxygen 2-oxidoreductase (EC 1.1.3.8), encoded by NZ_CP033898_1_111488_112873.

(S)-reticuline biosynthesis I
- 2-Oxoglutarate + L-Tryptophan <=> L-Glutamate + Indolepyruvate in the cytosol. L-Tryptophan:2-oxoglutarate aminotransferase (EC 2.6.1.1, 2.6.1.57, 2.6.1.27), no gene assigned.
- 2-Oxoglutarate + 5-Hydroxy-L-tryptophan <=> L-Glutamate + 5-Hydroxyindolepyruvate in the cytosol. 5-Hydroxy-L-tryptophan:2-oxoglutarate aminotransferase (EC 2.6.1.1, 2.6.1.57, 2.6.1.27), no gene assigned.

L-tyrosine degradation II
- 2-Oxoglutarate + L-Tryptophan <=> L-Glutamate + Indolepyruvate in the cytosol. L-Tryptophan:2-oxoglutarate aminotransferase (EC 2.6.1.1, 2.6.1.57, 2.6.1.27), no gene assigned.
- 2-Oxoglutarate + 5-Hydroxy-L-tryptophan <=> L-Glutamate + 5-Hydroxyindolepyruvate in the cytosol. 5-Hydroxy-L-tryptophan:2-oxoglutarate aminotransferase (EC 2.6.1.1, 2.6.1.57, 2.6.1.27), no gene assigned.

indole-3-acetate biosynthesis II
- 2-Oxoglutarate + L-Tryptophan <=> L-Glutamate + Indolepyruvate in the cytosol. L-Tryptophan:2-oxoglutarate aminotransferase (EC 2.6.1.1, 2.6.1.57, 2.6.1.27), no gene assigned.
- 2-Oxoglutarate + 5-Hydroxy-L-tryptophan <=> L-Glutamate + 5-Hydroxyindolepyruvate in the cytosol. 5-Hydroxy-L-tryptophan:2-oxoglutarate aminotransferase (EC 2.6.1.1, 2.6.1.57, 2.6.1.27), no gene assigned.

4-hydroxyphenylpyruvate biosynthesis
- 2-Oxoglutarate + L-Tryptophan <=> L-Glutamate + Indolepyruvate in the cytosol. L-Tryptophan:2-oxoglutarate aminotransferase (EC 2.6.1.1, 2.6.1.57, 2.6.1.27), no gene assigned.
- 2-Oxoglutarate + 5-Hydroxy-L-tryptophan <=> L-Glutamate + 5-Hydroxyindolepyruvate in the cytosol. 5-Hydroxy-L-tryptophan:2-oxoglutarate aminotransferase (EC 2.6.1.1, 2.6.1.57, 2.6.1.27), no gene assigned.

L-tyrosine degradation IV (to 4-methylphenol)
- 2-Oxoglutarate + L-Tryptophan <=> L-Glutamate + Indolepyruvate in the cytosol. L-Tryptophan:2-oxoglutarate aminotransferase (EC 2.6.1.1, 2.6.1.57, 2.6.1.27), no gene assigned.
- 2-Oxoglutarate + 5-Hydroxy-L-tryptophan <=> L-Glutamate + 5-Hydroxyindolepyruvate in the cytosol. 5-Hydroxy-L-tryptophan:2-oxoglutarate aminotransferase (EC 2.6.1.1, 2.6.1.57, 2.6.1.27), no gene assigned.

atromentin biosynthesis
- 2-Oxoglutarate + L-Tryptophan <=> L-Glutamate + Indolepyruvate in the cytosol. L-Tryptophan:2-oxoglutarate aminotransferase (EC 2.6.1.1, 2.6.1.57, 2.6.1.27), no gene assigned.
- 2-Oxoglutarate + 5-Hydroxy-L-tryptophan <=> L-Glutamate + 5-Hydroxyindolepyruvate in the cytosol. 5-Hydroxy-L-tryptophan:2-oxoglutarate aminotransferase (EC 2.6.1.1, 2.6.1.57, 2.6.1.27), no gene assigned.

L-tyrosine degradation I
- 2-Oxoglutarate + L-Tryptophan <=> L-Glutamate + Indolepyruvate in the cytosol. L-Tryptophan:2-oxoglutarate aminotransferase (EC 2.6.1.1, 2.6.1.57, 2.6.1.27), no gene assigned.
- 2-Oxoglutarate + 5-Hydroxy-L-tryptophan <=> L-Glutamate + 5-Hydroxyindolepyruvate in the cytosol. 5-Hydroxy-L-tryptophan:2-oxoglutarate aminotransferase (EC 2.6.1.1, 2.6.1.57, 2.6.1.27), no gene assigned.

pyruvate fermentation to lactate
- NAD + L-Lactate <=> H+ + Pyruvate + NADH in the cytosol. (S)-Lactate:NAD+ oxidoreductase (EC 1.1.1.27), encoded by NZ_CP033898_1_145654_146595.
- NAD + 3-Mercaptolactate <=> H+ + NADH + Mercaptopyruvate in the cytosol. 3-Mercaptolactate:NAD+ oxidoreductase (EC 1.1.1.27), encoded by NZ_CP033898_1_145654_146595.

vancomycin resistance I
- NAD + D-Lactate <=> H+ + Pyruvate + NADH in the cytosol. (R)-Lactate:NAD+ oxidoreductase (EC 1.1.1.28), no gene assigned.
- H2O + Ala-Ala => 2 D-Alanine in the cytosol. D-Ala-D-Ala dipeptidase (EC 3.4.13.22), no gene assigned.

PWY-8274
- NAD + D-Lactate <=> H+ + Pyruvate + NADH in the cytosol. (R)-Lactate:NAD+ oxidoreductase (EC 1.1.1.28), no gene assigned.

L-lysine biosynthesis IV
- NAD + Isocitrate => CO2 + NADH + 2-Oxoglutarate in the cytosol. Isocitrate:NAD+ oxidoreductase (decarboxylating) (EC 1.1.1.286, 1.1.1.41), no gene assigned.

coenzyme B biosynthesis
- NAD + Isocitrate => CO2 + NADH + 2-Oxoglutarate in the cytosol. Isocitrate:NAD+ oxidoreductase (decarboxylating) (EC 1.1.1.286, 1.1.1.41), no gene assigned.

L-lysine biosynthesis V
- NAD + Isocitrate => CO2 + NADH + 2-Oxoglutarate in the cytosol. Isocitrate:NAD+ oxidoreductase (decarboxylating) (EC 1.1.1.286, 1.1.1.41), no gene assigned.

1,2-dichloroethane degradation
- H2O + NADP + Acetaldehyde => 2 H+ + NADPH + Acetate in the cytosol. Acetaldehyde:NADP+ oxidoreductase (EC 1.2.1.5), encoded by NZ_CP033898_1_149872_148388 or NZ_CP033898_1_1668525_1667101 or NZ_CP033898_1_1733882_1732407 or NZ_CP033898_1_1740714_1742144.
- H2O + NADP + 6-Oxohexanoate <=> 2 H+ + NADPH + Adipate in the cytosol. 6-Oxohexanoate:NADP oxidoreductase (EC 1.2.1.63), encoded by NZ_CP033898_1_149872_148388 or NZ_CP033898_1_1668525_1667101 or NZ_CP033898_1_1733882_1732407 or NZ_CP033898_1_1740693_1742147.

4-aminobutanoate degradation IV
- H2O + NAD + 4-Oxobutanoate => 2 H+ + NADH + Succinate in the cytosol. Succinate-semialdehyde:NAD+ oxidoreductase (EC 1.2.1.24), encoded by NZ_CP033898_1_149869_148412 or NZ_CP033898_1_1668525_1667101 or NZ_CP033898_1_1733882_1732407 or NZ_CP033898_1_1740708_1742141 or NZ_CP033898_1_743720_742254.

4-aminobutanoate degradation I
- H2O + NAD + 4-Oxobutanoate => 2 H+ + NADH + Succinate in the cytosol. Succinate-semialdehyde:NAD+ oxidoreductase (EC 1.2.1.24), encoded by NZ_CP033898_1_149869_148412 or NZ_CP033898_1_1668525_1667101 or NZ_CP033898_1_1733882_1732407 or NZ_CP033898_1_1740708_1742141 or NZ_CP033898_1_743720_742254.
- 2-Oxoglutarate + beta-Alanine <=> L-Glutamate + 3-Oxopropanoate in the cytosol. beta-alanine:2-oxoglutarate aminotransferase (EC 2.6.1.120), encoded by NZ_CP033898_1_650255_651541.

N-methylpyrrolidone degradation
- H2O + NAD + 4-Oxobutanoate => 2 H+ + NADH + Succinate in the cytosol. Succinate-semialdehyde:NAD+ oxidoreductase (EC 1.2.1.24), encoded by NZ_CP033898_1_149869_148412 or NZ_CP033898_1_1668525_1667101 or NZ_CP033898_1_1733882_1732407 or NZ_CP033898_1_1740708_1742141 or NZ_CP033898_1_743720_742254.

4-hydroxyphenylacetate degradation
- H2O + NADP + 4-Oxobutanoate => 2 H+ + NADPH + Succinate in the cytosol. Succinate-semialdehyde:NADP+ oxidoreductase (EC 1.2.1.79), encoded by NZ_CP033898_1_149869_148412 or NZ_CP033898_1_1668525_1667101 or NZ_CP033898_1_1733882_1732407 or NZ_CP033898_1_1740714_1742144 or NZ_CP033898_1_743720_742254.
- H2O + NAD + 5-Carboxymethyl-2-hydroxymuconic semialdehyde <=> 2 H+ + NADH + 5-Carboxymethyl-2-hydroxymuconate in the cytosol. 5-carboxymethyl-2-hydroxymuconic-semialdehyde:NAD+ oxidoreductase (EC 1.2.1.60), encoded by NZ_CP033898_1_149869_148412 or NZ_CP033898_1_1668525_1667101 or NZ_CP033898_1_1733882_1732407 or NZ_CP033898_1_1740708_1742099.

nicotine degradation I (pyridine pathway)
- H2O + NADP + 4-Oxobutanoate => 2 H+ + NADPH + Succinate in the cytosol. Succinate-semialdehyde:NADP+ oxidoreductase (EC 1.2.1.79), encoded by NZ_CP033898_1_149869_148412 or NZ_CP033898_1_1668525_1667101 or NZ_CP033898_1_1733882_1732407 or NZ_CP033898_1_1740714_1742144 or NZ_CP033898_1_743720_742254.
- 2-Oxoglutarate + beta-Alanine <=> L-Glutamate + 3-Oxopropanoate in the cytosol. beta-alanine:2-oxoglutarate aminotransferase (EC 2.6.1.120), encoded by NZ_CP033898_1_650255_651541.

4-aminobutanoate degradation II
- H2O + NADP + 4-Oxobutanoate => 2 H+ + NADPH + Succinate in the cytosol. Succinate-semialdehyde:NADP+ oxidoreductase (EC 1.2.1.79), encoded by NZ_CP033898_1_149869_148412 or NZ_CP033898_1_1668525_1667101 or NZ_CP033898_1_1733882_1732407 or NZ_CP033898_1_1740714_1742144 or NZ_CP033898_1_743720_742254.
- 2-Oxoglutarate + beta-Alanine <=> L-Glutamate + 3-Oxopropanoate in the cytosol. beta-alanine:2-oxoglutarate aminotransferase (EC 2.6.1.120), encoded by NZ_CP033898_1_650255_651541.

nicotine degradation II (pyrrolidine pathway)
- H2O + NADP + 4-Oxobutanoate => 2 H+ + NADPH + Succinate in the cytosol. Succinate-semialdehyde:NADP+ oxidoreductase (EC 1.2.1.79), encoded by NZ_CP033898_1_149869_148412 or NZ_CP033898_1_1668525_1667101 or NZ_CP033898_1_1733882_1732407 or NZ_CP033898_1_1740714_1742144 or NZ_CP033898_1_743720_742254.

jadomycin biosynthesis
- ATP + Acetyl-CoA + H2CO3 => Phosphate + H+ + ADP + Malonyl-CoA in the cytosol. Acetyl-CoA:carbon-dioxide ligase (ADP-forming) (EC 6.4.1.2), encoded by NZ_CP033898_1_1696563_1698044 and (NZ_CP033898_1_1764910_1763381 or NZ_CP033898_1_1833283_1834869 or NZ_CP033898_1_1838820_1840445 or NZ_CP033898_1_191971_193509).

chitin degradation I (archaea)
- H2O + D-Glucosamine phosphate => NH3 + D-fructose-6-phosphate in the cytosol. D-glucosamine-6-phosphate aminohydrolase (ketol isomerizing) (EC 3.5.99.6, 5.3.1.10), encoded by NZ_CP033898_1_1980043_1979267.
- H2O + D-Glucosamine phosphate => NH3 + 6-O-phosphonato-beta-D-fructofuranose in the cytosol. D-glucosamine-6-phosphate aminohydrolase (ketol isomerizing) (EC 3.5.99.6, 5.3.1.10), encoded by NZ_CP033898_1_1980043_1979267.

D-mannose degradation I
- D-mannose-6-phosphate <=> D-fructose-6-phosphate in the cytosol. D-mannose-6-phosphate aldose-ketose-isomerase (EC 5.3.1.8), encoded by NZ_CP033898_1_1817575_1816442.
- D-mannose-6-phosphate <=> 6-O-phosphonato-beta-D-fructofuranose in the cytosol. D-mannose-6-phosphate aldose-ketose-isomerase (EC 5.3.1.8), encoded by NZ_CP033898_1_1817575_1816442.

mannitol biosynthesis
- D-mannose-6-phosphate <=> D-fructose-6-phosphate in the cytosol. D-mannose-6-phosphate aldose-ketose-isomerase (EC 5.3.1.8), encoded by NZ_CP033898_1_1817575_1816442.
- D-mannose-6-phosphate <=> 6-O-phosphonato-beta-D-fructofuranose in the cytosol. D-mannose-6-phosphate aldose-ketose-isomerase (EC 5.3.1.8), encoded by NZ_CP033898_1_1817575_1816442.

urea degradation I
- ATP + H2CO3 + Urea => Phosphate + H+ + ADP + Allophanate in the cytosol. Urea:carbon-dioxide ligase (ADP-forming) (EC 6.3.4.6, 3.5.1.45), encoded by NZ_CP033898_1_1997370_1996432 and NZ_CP033898_1_1998244_1997372.
- H2O + CO2 + ATP + Urea => Phosphate + 2 H+ + ADP + Allophanate in the cytosol. Urea carboxylase (EC 6.3.4.6, 3.5.1.45), encoded by NZ_CP033898_1_1997370_1996432 and NZ_CP033898_1_1998244_1997372.

L-cysteine degradation II
- H2O + L-Cysteine => H+ + Pyruvate + NH3 + H2S in the cytosol. L-Cysteine hydrogen-sulfide-lyase (deaminating; pyruvate-forming) (EC 4.4.1.1, 4.2.1.15), encoded by NZ_CP033898_1_538592_539713.

conversion of succinate to propanoate
- L-methylmalonyl-CoA <=> Succinyl-CoA in the cytosol. (R)-Methylmalonyl-CoA CoA-carbonylmutase (EC 5.4.99.2), encoded by NZ_CP033898_1_1182515_1184137 and NZ_CP033898_1_1184360_1186474.
- Succinate + Propionyl-CoA <=> Succinyl-CoA + Propionate in the cytosol. Propanoyl-CoA: succinate CoA-transferase (EC 2.8.3.27), encoded by NZ_CP033898_1_435936_437432.

phosphatidate biosynthesis (yeast)
- H+ + NADH + Glycerone-phosphate => NAD + Glycerol-3-phosphate in the cytosol. sn-Glycerol-3-phosphate:NAD+ 2-oxidoreductase (EC 1.1.1.8), encoded by NZ_CP033898_1_1362194_1361199.

thiosulfate oxidation I (to tetrathionate)
- 3 H+ + 3 NADPH + Sulfite => 3 H2O + 3 NADP + H2S in the cytosol. hydrogen-sulfide:NADP+ oxidoreductase (EC 1.8.1.2), no gene assigned.

alginate biosynthesis I (algal)
- H2O + 2 NAD + GDP-mannose <=> 3 H+ + 2 NADH + GDP-D-mannuronate in the cytosol. GDP-D-mannose:NAD+ 6-oxidoreductase (EC 1.1.1.132), encoded by NZ_CP033898_1_224377_225549.

alginate biosynthesis II (bacterial)
- H2O + 2 NAD + GDP-mannose <=> 3 H+ + 2 NADH + GDP-D-mannuronate in the cytosol. GDP-D-mannose:NAD+ 6-oxidoreductase (EC 1.1.1.132), encoded by NZ_CP033898_1_224377_225549.

glutathione biosynthesis
- ATP + L-Glutamate + L-Cysteine => Phosphate + H+ + ADP + gamma-Glutamylcysteine in the cytosol. L-Glutamate:L-cysteine gamma-ligase (ADP-forming) (EC 6.3.2.2), encoded by NZ_CP033898_1_307097_308104.

homoglutathione biosynthesis
- ATP + L-Glutamate + L-Cysteine => Phosphate + H+ + ADP + gamma-Glutamylcysteine in the cytosol. L-Glutamate:L-cysteine gamma-ligase (ADP-forming) (EC 6.3.2.2), encoded by NZ_CP033898_1_307097_308104.

ergothioneine biosynthesis I (bacteria)
- ATP + L-Glutamate + L-Cysteine => Phosphate + H+ + ADP + gamma-Glutamylcysteine in the cytosol. L-Glutamate:L-cysteine gamma-ligase (ADP-forming) (EC 6.3.2.2), encoded by NZ_CP033898_1_307097_308104.

ophthalmate biosynthesis
- ATP + L-Glutamate + L-Cysteine => Phosphate + H+ + ADP + gamma-Glutamylcysteine in the cytosol. L-Glutamate:L-cysteine gamma-ligase (ADP-forming) (EC 6.3.2.2), encoded by NZ_CP033898_1_307097_308104.

L-cysteine degradation III
- 2-Oxoglutarate + L-Cysteine <=> L-Glutamate + Mercaptopyruvate in the cytosol. L-Cysteine:2-oxoglutarate aminotransferase (EC 2.6.1.1), no gene assigned.

L-cysteine biosynthesis VIII (Thermococcus kodakarensis)
- O-Acetyl-L-serine + H2S => Acetate + L-Cysteine in the cytosol. O3-acetyl-L-serine:hydrogen-sulfide 2-amino-2-carboxyethyltransferase (EC 2.5.1.47), encoded by NZ_CP033898_1_444458_443538.
- H+ + phosphoserine + H2S => Phosphate + L-Cysteine in the cytosol. O-phospho-L-serine:hydrogen-sulfide 2-amino-2-carboxyethyltransferase (EC 2.5.1.65), no gene assigned.

muropeptide degradation
- H2O + Cys-Gly => Glycine + L-Cysteine in the cytosol. L-cysteinylglycine dipeptidase (EC 3.4.11.1, 3.4.1.1), no gene assigned.

PWY3
- H2O + Cys-Gly => Glycine + L-Cysteine in the cytosol. L-cysteinylglycine dipeptidase (EC 3.4.11.1, 3.4.1.1), no gene assigned.
- H2O + R-S-Cysteinylglycine <=> H+ + Glycine + R-S-Alanine in the cytosol. rxn12003 (EC 3.4.11.1, 3.4.1.1), encoded by NZ_CP033898_1_773900_772428.

PWY-8120
- 2-Oxoglutarate + beta-Alanine <=> L-Glutamate + 3-Oxopropanoate in the cytosol. beta-alanine:2-oxoglutarate aminotransferase (EC 2.6.1.120), encoded by NZ_CP033898_1_650255_651541.
- H+ + NADPH + 3-Oxopropanoate => NADP + Hydracrylic acid in the cytosol. 3-hydroxypropionate:NADP+ oxidoreductase (EC 1.1.1.298), no gene assigned.

glycine biosynthesis I
- H2O + Glycine + 5-10-Methylenetetrahydrofolate <=> L-Serine + Tetrahydrofolate in the cytosol. 5,10-Methylenetetrahydrofolate:glycine hydroxymethyltransferase (EC 2.1.2.1), encoded by NZ_CP033898_1_1576504_1575263.
- L-Serine + H4MPT => H2O + Glycine + 5,10-Methylenetetrahydromethanopterin in the cytosol. 5,10-methylenetetrahydromethanopterin:glycine hydroxymethyltransferase (EC 2.1.2.1), encoded by NZ_CP033898_1_1576504_1575263. Closed in the default model.

photorespiration
- H2O + Glycine + 5-10-Methylenetetrahydrofolate <=> L-Serine + Tetrahydrofolate in the cytosol. 5,10-Methylenetetrahydrofolate:glycine hydroxymethyltransferase (EC 2.1.2.1), encoded by NZ_CP033898_1_1576504_1575263.
- L-Serine + H4MPT => H2O + Glycine + 5,10-Methylenetetrahydromethanopterin in the cytosol. 5,10-methylenetetrahydromethanopterin:glycine hydroxymethyltransferase (EC 2.1.2.1), encoded by NZ_CP033898_1_1576504_1575263. Closed in the default model.

glycine betaine degradation II (mammalian)
- H2O + Glycine + 5-10-Methylenetetrahydrofolate <=> L-Serine + Tetrahydrofolate in the cytosol. 5,10-Methylenetetrahydrofolate:glycine hydroxymethyltransferase (EC 2.1.2.1), encoded by NZ_CP033898_1_1576504_1575263.
- L-Serine + H4MPT => H2O + Glycine + 5,10-Methylenetetrahydromethanopterin in the cytosol. 5,10-methylenetetrahydromethanopterin:glycine hydroxymethyltransferase (EC 2.1.2.1), encoded by NZ_CP033898_1_1576504_1575263. Closed in the default model.

photorespiration III
- H2O + Glycine + 5-10-Methylenetetrahydrofolate <=> L-Serine + Tetrahydrofolate in the cytosol. 5,10-Methylenetetrahydrofolate:glycine hydroxymethyltransferase (EC 2.1.2.1), encoded by NZ_CP033898_1_1576504_1575263.
- L-Serine + H4MPT => H2O + Glycine + 5,10-Methylenetetrahydromethanopterin in the cytosol. 5,10-methylenetetrahydromethanopterin:glycine hydroxymethyltransferase (EC 2.1.2.1), encoded by NZ_CP033898_1_1576504_1575263. Closed in the default model.

L-methionine salvage from L-homocysteine
- Homocysteine + 5-Methyltetrahydrofolate => L-Methionine + Tetrahydrofolate in the cytosol. 5-Methyltetrahydrofolate:L-homocysteine S-methyltransferase (EC 2.1.1.13), encoded by NZ_CP033898_1_1194821_1198399.
- 5-Methyltetrahydropteroyltri-L-glutamate + Selenohomocysteine <=> Tetrahydropteroyltri-L-glutamate + Selenomethionine in the cytosol. 5-methyltetrahydropteroyltri-L-glutamate:L-selenohomocysteine Se-methyltransferase (EC 2.1.1.13), encoded by NZ_CP033898_1_1194821_1198399.

pyrimidine nucleobases salvage I
- PRPP + Uracil => PPi + H+ + UMP in the cytosol. UMP:diphosphate phospho-alpha-D-ribosyltransferase (EC 2.4.2.9), encoded by NZ_CP033898_1_1863519_1862890.

anthranilate degradation III (anaerobic)
- ATP + CoA + Anthranilate => PPi + AMP + Anthranilyl-CoA in the cytosol. Anthranilate:CoA ligase (AMP-forming) (EC 6.2.1.32), no gene assigned.
- ATP + CoA + N-Methylanthranilate => PPi + AMP + N-Methylanthraniloyl-CoA in the cytosol. N-Methylanthranilate:CoA ligase (AMP-forming) (EC 6.2.1.32), no gene assigned.

2-heptyl-3-hydroxy-4(1H)-quinolone biosynthesis
- ATP + CoA + Anthranilate => PPi + AMP + Anthranilyl-CoA in the cytosol. Anthranilate:CoA ligase (AMP-forming) (EC 6.2.1.32), no gene assigned.
- ATP + CoA + N-Methylanthranilate => PPi + AMP + N-Methylanthraniloyl-CoA in the cytosol. N-Methylanthranilate:CoA ligase (AMP-forming) (EC 6.2.1.32), no gene assigned.

aurachin RE biosynthesis
- ATP + CoA + Anthranilate => PPi + AMP + Anthranilyl-CoA in the cytosol. Anthranilate:CoA ligase (AMP-forming) (EC 6.2.1.32), no gene assigned.
- ATP + CoA + N-Methylanthranilate => PPi + AMP + N-Methylanthraniloyl-CoA in the cytosol. N-Methylanthranilate:CoA ligase (AMP-forming) (EC 6.2.1.32), no gene assigned.

aurachin A, B, C and D biosynthesis
- ATP + CoA + Anthranilate => PPi + AMP + Anthranilyl-CoA in the cytosol. Anthranilate:CoA ligase (AMP-forming) (EC 6.2.1.32), no gene assigned.
- ATP + CoA + N-Methylanthranilate => PPi + AMP + N-Methylanthraniloyl-CoA in the cytosol. N-Methylanthranilate:CoA ligase (AMP-forming) (EC 6.2.1.32), no gene assigned.

acridone alkaloid biosynthesis
- NH3 + Chorismate => H2O + H+ + Pyruvate + Anthranilate in the cytosol. chorismate pyruvate-lyase (amino-accepting; anthranilate-forming) (EC 4.1.3.27), encoded by NZ_CP033898_1_2318284_2319618.
- L-Glutamine + Chorismate => H+ + Pyruvate + L-Glutamate + Anthranilate in the cytosol. Chorismate pyruvate-lyase (amino-accepting) (EC 4.1.3.27), encoded by NZ_CP033898_1_2318284_2319618.

glycerol degradation II
- ATP + Glycerone => H+ + ADP + Glycerone-phosphate in the cytosol. ATP:glycerone phosphotransferase (EC 2.7.1.29), encoded by NZ_CP033898_1_2309293_2310729.

glycerol degradation V
- Phosphoenolpyruvate + Glycerone => Pyruvate + Glycerone-phosphate in the cytosol. Phosphoenolpyruvate:glycerone phosphotransferase (EC 2.7.1.121), encoded by NZ_CP033898_1_2309128_2310720.

traumatin and (Z)-3-hexen-1-yl acetate biosynthesis
- NADP + Glycerol <=> H+ + NADPH + D-Glyceraldehyde in the cytosol. Glycerol:NADP+ oxidoreductase (EC 1.1.1.21, 1.1.1.139), encoded by NZ_CP033898_1_1696358_1695549.

ethylene glycol biosynthesis (engineered)
- NADP + Glycerol <=> H+ + NADPH + D-Glyceraldehyde in the cytosol. Glycerol:NADP+ oxidoreductase (EC 1.1.1.21, 1.1.1.139), encoded by NZ_CP033898_1_1696358_1695549.

erythritol biosynthesis I
- NADP + Glycerol <=> H+ + NADPH + D-Glyceraldehyde in the cytosol. Glycerol:NADP+ oxidoreductase (EC 1.1.1.21, 1.1.1.139), encoded by NZ_CP033898_1_1696358_1695549.

erythritol biosynthesis II
- NADP + Glycerol <=> H+ + NADPH + D-Glyceraldehyde in the cytosol. Glycerol:NADP+ oxidoreductase (EC 1.1.1.21, 1.1.1.139), encoded by NZ_CP033898_1_1696358_1695549.

PRPP biosynthesis
- ATP + ribose-5-phosphate => H+ + AMP + PRPP in the cytosol. ATP:D-ribose-5-phosphate diphosphotransferase (EC 2.7.6.1), encoded by NZ_CP033898_1_1600210_1601169.
- ATP + alpha-D-Ribose 5-phosphate => H+ + AMP + PRPP in the cytosol. ATP:D-ribose-5-phosphate diphosphotransferase (EC 2.7.6.1), encoded by NZ_CP033898_1_1600210_1601169.

galactitol degradation
- ATP + D-Tagatose 6-phosphate => H+ + ADP + D-Tagatose 1,6-biphosphate in the cytosol. ATP:D-tagatose-6-phosphate 1-phosphotransferase (EC 2.7.1.11), encoded by NZ_CP033898_1_1399711_1398686.
- D-Tagatose 1,6-biphosphate <=> Glycerone-phosphate + Glyceraldehyde3-phosphate in the cytosol. D-tagatose 1,6-bisphosphate D-glyceraldehyde-3-phosphate-lyase (glycerone-phosphate-forming) (EC 4.1.2.40), no gene assigned.

lactose and galactose degradation I
- ATP + D-Tagatose 6-phosphate => H+ + ADP + D-Tagatose 1,6-biphosphate in the cytosol. ATP:D-tagatose-6-phosphate 1-phosphotransferase (EC 2.7.1.11), encoded by NZ_CP033898_1_1399711_1398686.
- D-Tagatose 1,6-biphosphate <=> Glycerone-phosphate + Glyceraldehyde3-phosphate in the cytosol. D-tagatose 1,6-bisphosphate D-glyceraldehyde-3-phosphate-lyase (glycerone-phosphate-forming) (EC 4.1.2.40), no gene assigned.

D-tagatose degradation
- D-Tagatose 1,6-biphosphate <=> Glycerone-phosphate + Glyceraldehyde3-phosphate in the cytosol. D-tagatose 1,6-bisphosphate D-glyceraldehyde-3-phosphate-lyase (glycerone-phosphate-forming) (EC 4.1.2.40), no gene assigned.

pyrimidine ribonucleosides salvage II
- H2O + Uridine <=> Uracil + D-Ribose in the cytosol. Uridine ribohydrolase (EC 3.2.2.3), encoded by NZ_CP033898_1_332900_333874.
- H2O + Uridine <=> Uracil + beta-D-Ribofuranose in the cytosol. Uridine ribohydrolase (EC 3.2.2.3), encoded by NZ_CP033898_1_332900_333874.

pyrimidine ribonucleosides salvage III
- H2O + Uridine <=> Uracil + D-Ribose in the cytosol. Uridine ribohydrolase (EC 3.2.2.3), encoded by NZ_CP033898_1_332900_333874.
- H2O + Uridine <=> Uracil + beta-D-Ribofuranose in the cytosol. Uridine ribohydrolase (EC 3.2.2.3), encoded by NZ_CP033898_1_332900_333874.

canavanine biosynthesis
- ATP + Citrulline + L-Aspartate => PPi + 2 H+ + AMP + L-Argininosuccinate in the cytosol. L-Citrulline:L-aspartate ligase (AMP-forming) (EC 6.3.4.5), encoded by NZ_CP033898_1_1311504_1310320.
- L-Argininosuccinate <=> Fumarate + L-Arginine in the cytosol. 2-(Nomega-L-arginino)succinate arginine-lyase (fumarate-forming) (EC 4.3.2.1), encoded by NZ_CP033898_1_1310298_1308883.

ascorbate glutathione cycle
- L-Ascorbate + Oxidized glutathione => 2 GSH + Dehydroascorbate in the cytosol. Glutathione:dehydroascorbate oxidoreductase (EC 1.8.5.1), encoded by NZ_CP033898_1_1393551_1394486.

ascorbate recycling (cytosolic)
- L-Ascorbate + Oxidized glutathione => 2 GSH + Dehydroascorbate in the cytosol. Glutathione:dehydroascorbate oxidoreductase (EC 1.8.5.1), encoded by NZ_CP033898_1_1393551_1394486.

cannabinoid biosynthesis
- ATP + CoA + Butyrate => PPi + H+ + AMP + Butyryl-CoA in the cytosol. Butanoate:CoA ligase (AMP-forming) (EC 6.2.1.3), encoded by NZ_CP033898_1_2130584_2132251.

ethylbenzene degradation (anaerobic)
- Acetyl-CoA + Butyryl-CoA <=> CoA + 3-Oxohexanoyl-CoA in the cytosol. butanoyl-CoA:acetyl-CoA C-butanoyltransferase (EC 2.3.1.16, 2.3.1.9), no gene assigned.

4-ethylphenol degradation (anaerobic)
- Acetyl-CoA + Butyryl-CoA <=> CoA + 3-Oxohexanoyl-CoA in the cytosol. butanoyl-CoA:acetyl-CoA C-butanoyltransferase (EC 2.3.1.16, 2.3.1.9), no gene assigned.

sitosterol degradation to androstenedione
- Acetyl-CoA + Butyryl-CoA <=> CoA + 3-Oxohexanoyl-CoA in the cytosol. butanoyl-CoA:acetyl-CoA C-butanoyltransferase (EC 2.3.1.16, 2.3.1.9), no gene assigned.

10-trans-heptadecenoyl-CoA degradation (MFE-dependent, yeast)
- Acetyl-CoA + Butyryl-CoA <=> CoA + 3-Oxohexanoyl-CoA in the cytosol. butanoyl-CoA:acetyl-CoA C-butanoyltransferase (EC 2.3.1.16, 2.3.1.9), no gene assigned.

AC-BUT-COATRANS
- Acetate + Butyryl-CoA <=> Acetyl-CoA + Butyrate in the cytosol. Butanoyl-CoA:acetate CoA-transferase (EC 2.8.3.8), no gene assigned.

phosphopantothenate biosynthesis III (archaebacteria)
- Formaldehyde + 3-Methyl-2-oxobutanoate => 2-Dehydropantoate in the cytosol. 2-dehydropantoate formaldehyde-lyase (3-methyl-2-oxobutanoate-forming) (EC 2.1.2.11), encoded by NZ_CP033898_1_2314465_2315247.
- H2O + 5-10-Methylenetetrahydrofolate + 3-Methyl-2-oxobutanoate <=> Tetrahydrofolate + 2-Dehydropantoate in the cytosol. 5,10-Methylenetetrahydrofolate:3-methyl-2-oxobutanoate hydroxymethyltransferase (EC 2.1.2.11), encoded by NZ_CP033898_1_2314465_2315247.

formaldehyde oxidation VII (THF pathway)
- NADP + 5-10-Methylenetetrahydrofolate <=> NADPH + 5-10-Methenyltetrahydrofolate in the cytosol. 5,10-methylenetetrahydrofolate:NADP+ oxidoreductase (EC 1.5.1.5), encoded by NZ_CP033898_1_1885597_1884755.
- H2O + 5-10-Methenyltetrahydrofolate <=> H+ + 10-Formyltetrahydrofolate in the cytosol. 5,10-Methenyltetrahydrofolate 5-hydrolase(decyclizing) (EC 3.5.4.9), encoded by NZ_CP033898_1_1885597_1884755.

aldoxime degradation
- H2O + Nicotinamide => NH3 + Niacin in the cytosol. Nicotinamide amidohydrolase (EC 3.5.1.19), no gene assigned.

4-hydroxymandelate degradation
- H2O + NAD + p-Hydroxybenzaldehyde <=> 2 H+ + NADH + 4-Hydroxybenzoate in the cytosol. 4-hydroxybenzaldehyde:NAD+ oxidoreductase (EC 1.2.1.28), encoded by NZ_CP033898_1_1733882_1732407 or NZ_CP033898_1_1740714_1742144.
- H2O + NAD + 3-Hydroxybenzaldehyde <=> 2 H+ + NADH + 3-Hydroxybenzoate in the cytosol. 3-hydroxybenzaldehyde:NAD+ oxidoreductase (EC 1.2.1.28), encoded by NZ_CP033898_1_1733882_1732407 or NZ_CP033898_1_1740714_1742144.

4-hydroxybenzoate biosynthesis IV (plants)
- H2O + NAD + p-Hydroxybenzaldehyde <=> 2 H+ + NADH + 4-Hydroxybenzoate in the cytosol. 4-hydroxybenzaldehyde:NAD+ oxidoreductase (EC 1.2.1.28), encoded by NZ_CP033898_1_1733882_1732407 or NZ_CP033898_1_1740714_1742144.
- H2O + NAD + 3-Hydroxybenzaldehyde <=> 2 H+ + NADH + 3-Hydroxybenzoate in the cytosol. 3-hydroxybenzaldehyde:NAD+ oxidoreductase (EC 1.2.1.28), encoded by NZ_CP033898_1_1733882_1732407 or NZ_CP033898_1_1740714_1742144.

CMP-2-keto-3-deoxy-D-glycero-D-galacto-nononate biosynthesis
- ATP + D-Mannose => H+ + ADP + D-mannose-6-phosphate in the cytosol. ATP:D-mannose 6-phosphotransferase (EC 2.7.1.7), no gene assigned.

D-arabinose degradation I
- H2O + NAD + Glycolaldehyde <=> 2 H+ + NADH + Glycolate in the cytosol. glycolaldehyde:NAD+ oxidoreductase (EC 1.2.1.21), encoded by NZ_CP033898_1_149872_148388 or NZ_CP033898_1_1668525_1667101 or NZ_CP033898_1_1733882_1732407 or NZ_CP033898_1_1740714_1742144.
- H2O + NAD + L-Lactaldehyde => 2 H+ + NADH + L-Lactate in the cytosol. (S)-lactaldehyde:NAD+ oxidoreductase (EC 1.2.1.21), encoded by NZ_CP033898_1_149872_148388 or NZ_CP033898_1_1668525_1667101 or NZ_CP033898_1_1733882_1732407 or NZ_CP033898_1_1740714_1742144.

ethylene glycol degradation
- H2O + NAD + Glycolaldehyde <=> 2 H+ + NADH + Glycolate in the cytosol. glycolaldehyde:NAD+ oxidoreductase (EC 1.2.1.21), encoded by NZ_CP033898_1_149872_148388 or NZ_CP033898_1_1668525_1667101 or NZ_CP033898_1_1733882_1732407 or NZ_CP033898_1_1740714_1742144.
- H2O + NAD + L-Lactaldehyde => 2 H+ + NADH + L-Lactate in the cytosol. (S)-lactaldehyde:NAD+ oxidoreductase (EC 1.2.1.21), encoded by NZ_CP033898_1_149872_148388 or NZ_CP033898_1_1668525_1667101 or NZ_CP033898_1_1733882_1732407 or NZ_CP033898_1_1740714_1742144.

mevalonate degradation
- HMG-CoA => Acetyl-CoA + Acetoacetate in the cytosol. (S)-3-hydroxy-3-methylglutaryl-CoA acetoacetate-lyase (acetyl-CoA-forming) (EC 4.1.3.4), no gene assigned.
- 3-Hydroxy-3-(4-methylpent-3-en-1-yl)glutaryl-CoA <=> Acetate + 7-Methyl-3-oxo-6-octenoyl-CoA in the cytosol. 3-hydroxy-3-(4-methylpent-3-en-1-yl)glutaryl-CoA acetate-lyase (7-methyl-3-oxooct-6-enoyl-CoA-forming) (EC 4.1.3.4), no gene assigned.

terrequinone A biosynthesis
- L-Tryptophan + Phenylpyruvate <=> Indolepyruvate + L-Phenylalanine in the cytosol. L-Tryptophan:phenylpyruvate aminotransferase (EC 2.6.1.28), no gene assigned.
- L-Phenylalanine + 4-methylthio 2-oxobutyrate <=> L-Methionine + Phenylpyruvate in the cytosol. methionine--phenylpyruvate transaminase (EC 2.6.1.28), no gene assigned.

UDP-alpha-D-galacturonate biosynthesis I (from UDP-D-glucuronate)
- UDPglucuronate <=> UDPgalacturonate in the cytosol. UDPglucuronate 4-epimerase (EC 5.1.3.6), no gene assigned.

L-ascorbate biosynthesis V (euglena, D-galacturonate pathway)
- UDPglucuronate <=> UDPgalacturonate in the cytosol. UDPglucuronate 4-epimerase (EC 5.1.3.6), no gene assigned.

L-citrulline degradation
- Carbamoylphosphate + Ornithine => Phosphate + H+ + Citrulline in the cytosol. Carbamoyl-phosphate:L-ornithine carbamoyltransferase (EC 2.1.3.3), no gene assigned.

L-ornithine degradation II (Stickland reaction)
- Carbamoylphosphate + Ornithine => Phosphate + H+ + Citrulline in the cytosol. Carbamoyl-phosphate:L-ornithine carbamoyltransferase (EC 2.1.3.3), no gene assigned.

ARGDEGRAD-PWY2
- Carbamoylphosphate + Ornithine => Phosphate + H+ + Citrulline in the cytosol. Carbamoyl-phosphate:L-ornithine carbamoyltransferase (EC 2.1.3.3), no gene assigned.

S-methyl-5'-thioadenosine degradation II
- Phosphate + 5-Methylthioadenosine <=> Adenine + methylthioribose-1-phosphate in the cytosol. S-methyl-5'-thioadenosine:phosphate S-methyl-5-thio-alpha-D-ribosyl-transferase (EC 2.4.2.28), no gene assigned.
- Phosphate + 5'-Deoxyadenosine => Adenine + 5-Deoxyribose-1-phosphate in the cytosol. 5-deoxyadenosine phosphorylase (EC 2.4.2.28), no gene assigned.

5'-deoxyadenosine degradation I
- Phosphate + 5-Methylthioadenosine <=> Adenine + methylthioribose-1-phosphate in the cytosol. S-methyl-5'-thioadenosine:phosphate S-methyl-5-thio-alpha-D-ribosyl-transferase (EC 2.4.2.28), no gene assigned.
- Phosphate + 5'-Deoxyadenosine => Adenine + 5-Deoxyribose-1-phosphate in the cytosol. 5-deoxyadenosine phosphorylase (EC 2.4.2.28), no gene assigned.

benzoate degradation II (aerobic and anaerobic)
- ATP + CoA + Benzoate => PPi + H+ + AMP + Benzoyl-CoA in the cytosol. Benzoate:CoA ligase (AMP-forming) (EC 6.2.1.25), no gene assigned.

aminopropanol phosphate biosynthesis II
- NAD + L-Threonine => H+ + NADH + L-2-Amino-acetoacetate in the cytosol. L-Threonine:NAD+ oxidoreductase (EC 1.1.1.103), no gene assigned.

UDP-beta-L-arabinose biosynthesis I (from UDP-alpha-D-xylose)
- UDP-L-arabinose <=> UDP-xylose in the cytosol. UDP-L-arabinose 4-epimerase (EC 5.1.3.5), encoded by NZ_CP033898_1_1038029_1037079.

Rapoport-Luebering glycolytic shunt
- H2O + DPG => Phosphate + 2 H+ + 3-Phosphoglycerate in the cytosol. 2,3-bisphospho-D-glycerate 2-phosphohydrolase (EC 5.4.2.11, 3.1.3.13), encoded by NZ_CP033898_1_2128075_2127377.
- 2-Phospho-D-glycerate <=> 3-Phosphoglycerate in the cytosol. 2-Phospho-D-glycerate 2,3-phosphomutase (EC 5.4.2.11, 3.1.3.13), encoded by NZ_CP033898_1_2128075_2127377.

L-histidine degradation III
- H2O + 5-10-Methenyltetrahydrofolate <=> H+ + 10-Formyltetrahydrofolate in the cytosol. 5,10-Methenyltetrahydrofolate 5-hydrolase(decyclizing) (EC 3.5.4.9), encoded by NZ_CP033898_1_1885597_1884755.

tetrahydrofolate salvage from 5,10-methenyltetrahydrofolate
- H2O + 5-10-Methenyltetrahydrofolate <=> H+ + 10-Formyltetrahydrofolate in the cytosol. 5,10-Methenyltetrahydrofolate 5-hydrolase(decyclizing) (EC 3.5.4.9), encoded by NZ_CP033898_1_1885597_1884755.
- 10-Formyltetrahydrofolate + GAR <=> H+ + Tetrahydrofolate + N-Formyl-GAR in the cytosol. 10-Formyltetrahydrofolate:5'-phosphoribosylglycinamide formyltransferase (EC 2.1.2.2), no gene assigned.